Organism: Achromobacter animicus. Proteins placed by automatic annotation (unreviewed entries).

Member: glycine hydroxymethyltransferase (EC 2.1.2.1). Genes: glyA (LMG26690_04793, A0A6S7BH11)
  (6R)-5,10-methylene-5,6,7,8-tetrahydrofolate + glycine + H2O = (6S)-5,6,7,8-tetrahydrofolate + L-serine [RHEA:15481]
Member: methylenetetrahydrofolate reductase (NADH) (EC 1.5.1.54); methylenetetrahydrofolate reductase [NAD(P)H] (EC 1.5.1.20). Genes: metF (LMG26690_04313, A0A6S7AE44)
  (6S)-5-methyl-5,6,7,8-tetrahydrofolate + NAD(+) = (6R)-5,10-methylene-5,6,7,8-tetrahydrofolate + NADH + H(+) [RHEA:19821]
Member: methenyltetrahydrofolate cyclohydrolase (EC 3.5.4.9); methylenetetrahydrofolate dehydrogenase (NADP(+)) (EC 1.5.1.5). Genes: folD (LMG26690_05291, A0A6S7AKF2)
  (6R)-5,10-methenyltetrahydrofolate + H2O = (6R)-10-formyltetrahydrofolate + H(+) [RHEA:23700]
  (6R)-5,10-methylene-5,6,7,8-tetrahydrofolate + NADP(+) = (6R)-5,10-methenyltetrahydrofolate + NADPH [RHEA:22812]

Pathway: tetrahydrofolate interconversion (one-carbon metabolism) in Achromobacter animicus.
